Porphyrin metabolism - Ursus maritimus (polar bear)
KEGG pathway umr00860
Organism: Ursus maritimus (polar bear) (Eukaryotes > Animals > Mammals > Carnivora)
The steps and any description are KEGG's general ones. This genome's genes are matched to them by orthology.
Class: Metabolism > Metabolism of cofactors and vitamins

[Heme biosynthesis, animals and fungi, glycine => heme (module M00868, complete in this genome)]
1) Glycine => 5-Aminolevulinate. Succinyl-CoA + Glycine <=> 5-Aminolevulinate + CoA + CO2 (R00830, EC 2.3.1.37). Catalysed by 5-aminolevulinate synthase: ALAS1 (103674770), ALAS2 (103682097).
2) 5-Aminolevulinate => Porphobilinogen. 2 5-Aminolevulinate <=> Porphobilinogen + 2 H2O (R00036, EC 4.2.1.24). Catalysed by porphobilinogen synthase: ALAD (103678603).
3) Porphobilinogen => Hydroxymethylbilane. 4 Porphobilinogen + H2O <=> Hydroxymethylbilane + 4 Ammonia (R00084, EC 2.5.1.61). Catalysed by hydroxymethylbilane synthase: HMBS (103662317).
4) Hydroxymethylbilane => Uroporphyrinogen III. Hydroxymethylbilane <=> Uroporphyrinogen III + H2O (R03165, EC 4.2.1.75). Catalysed by uroporphyrinogen-III synthase: UROS (103658113).
5) Uroporphyrinogen III => Coproporphyrinogen III. Uroporphyrinogen III <=> Coproporphyrinogen III + 4 CO2 (R03197, EC 4.1.1.37). Catalysed by uroporphyrinogen decarboxylase: UROD (103670782).
6) Coproporphyrinogen III => Protoporphyrinogen IX. Coproporphyrinogen III + Oxygen <=> Protoporphyrinogen IX + 2 CO2 + 2 H2O (R03220, EC 1.3.3.3). Catalysed by coproporphyrinogen III oxidase: CPOX (103673239).
7) Protoporphyrinogen IX => Protoporphyrin. Protoporphyrinogen IX + 3 Oxygen <=> Protoporphyrin + 3 Hydrogen peroxide (R03222, EC 1.3.3.4). Catalysed by protoporphyrinogen/coproporphyrinogen III oxidase: PPOX (103672018).
8) Protoporphyrin => Heme. Protoporphyrin + Fe2+ <=> Heme + 2 H+ (R00310, EC 4.98.1.1). Catalysed by protoporphyrin/coproporphyrin ferrochelatase: FECH (103676098).

[Heme biosynthesis, bacteria, glutamyl-tRNA => coproporphyrin III => heme (module M00926, partly present)]
1) L-Glutamyl-tRNA(Glu) => (S)-4-Amino-5-oxopentanoate. Reaction R04109. No gene is listed for this step.
2) (S)-4-Amino-5-oxopentanoate => 5-Aminolevulinate. Reaction R02272. No gene is listed for this step.
3) 5-Aminolevulinate => Porphobilinogen. Reaction R00036 (ALAD), as in step 2 of module M00868.
4) Porphobilinogen => Hydroxymethylbilane. Reaction R00084 (HMBS), as in step 3 of module M00868.
5) Hydroxymethylbilane => Uroporphyrinogen III. Reaction R03165 (UROS), as in step 4 of module M00868.
6) Uroporphyrinogen III => Coproporphyrinogen III. Reaction R03197 (UROD), as in step 5 of module M00868.
7) Coproporphyrinogen III => Coproporphyrin III. Coproporphyrinogen III + 3 Oxygen <=> Coproporphyrin III + 3 Hydrogen peroxide (R04178, EC 1.3.3.15). Catalysed by protoporphyrinogen/coproporphyrinogen III oxidase: PPOX.
8) Coproporphyrin III => Fe-coproporphyrin III. Fe-coproporphyrin III + 2 H+ <=> Coproporphyrin III + Fe2+ (R11329, EC 4.99.1.9). Catalysed by protoporphyrin/coproporphyrin ferrochelatase: FECH.
9) Fe-coproporphyrin III => Heme. Reaction R11522. No gene is listed for this step.

[Further reactions]
- L-Glutamate => L-Glutamyl-tRNA(Glu). tRNA(Glu) + L-Glutamate + ATP <=> L-Glutamyl-tRNA(Glu) + Diphosphate + AMP (R05578, EC 6.1.1.17). Catalysed by glutamyl-tRNA synthetase: EARS2 (103668858); bifunctional glutamyl/prolyl-tRNA synthetase: EPRS1 (103658276).
- Cob(II)yrinate a,c diamide => Adenosyl cobyrinate a,c diamide. 2 ATP + 2 Cob(II)yrinate a,c diamide + [Reduced NADPH---hemoprotein reductase] <=> 2 Triphosphate + 2 Adenosyl cobyrinate a,c diamide + [Oxidized NADPH---hemoprotein reductase] (R12184, EC 2.5.1.17). Catalysed by cob(I)alamin adenosyltransferase: MMAB (103678295).
- Cob(I)yrinate a,c diamide => Adenosyl cobyrinate a,c diamide. Cob(I)yrinate a,c diamide + ATP <=> Adenosyl cobyrinate a,c diamide + Triphosphate (R05220, EC 2.5.1.17). Catalysed by cob(I)alamin adenosyltransferase: MMAB.
- Uroporphyrinogen I => Coproporphyrinogen I. Uroporphyrinogen I <=> Coproporphyrinogen I + 4 CO2 (R04972, EC 4.1.1.37). Catalysed by uroporphyrinogen decarboxylase: UROD.
- Heme <=> Biliverdin + Fe2+. Heme + 3 [Reduced NADPH---hemoprotein reductase] + 3 Oxygen <=> Biliverdin + CO + Fe2+ + 3 [Oxidized NADPH---hemoprotein reductase] + 3 H2O (R00311, EC 1.14.14.18). Catalysed by heme oxygenase 1: HMOX1 (103676557); heme oxygenase 2: HMOX2 (103668554).
- Fe2+ => Fe3+. Oxygen + 4 Fe2+ + 4 H+ <=> 4 Fe3+ + 2 H2O (R00078, EC 1.16.3.1). Catalysed by ferritin heavy chain: 103668210, 103668217, 103668221, 103668222, 103668227, 103668313, 103675682, FTH1 (103678175), 121103384; ceruloplasmin: 103678034, 103678054; ferritin light chain: FTL (103657109), 103661033, 103661469, 103668234; hephaestin: HEPHL1 (103660706), HEPH (103681146); ferritin, mitochondrial: FTMT (103670582); frataxin: FXN (103663245).
- Biliverdin => Bilirubin. Bilirubin + NAD+ <=> Biliverdin + NADH + H+ (R02391, EC 1.3.1.24). Catalysed by biliverdin reductase: BLVRA (103674578); biliverdin reductase / flavin reductase: BLVRB (103661047).
- Bilirubin => Bilirubin beta-diglucuronide. 2 UDP-glucuronate + Bilirubin <=> 2 UDP + Bilirubin beta-diglucuronide (R02389, EC 2.4.1.17). Catalysed by glucuronosyltransferase: UGT2B4 (103656298), 103656322, 103656324, 103662655, 103679183.
- Bilirubin beta-diglucuronide => D-Urobilinogen. Bilirubin beta-diglucuronide + 2 H2O + 3 Reduced acceptor <=> D-Urobilinogen + 2 D-Glucuronate + 3 Acceptor (R04979, EC 3.2.1.31). Catalysed by beta-glucuronidase: GUSB (103670241).
- Biliverdin => Bilirubin. Bilirubin + NADP+ <=> Biliverdin + NADPH + H+ (R02393, EC 1.3.1.24). Catalysed by biliverdin reductase: BLVRA; biliverdin reductase / flavin reductase: BLVRB.
- Heme => Cytochrome c. Cytochrome c <=> Apocytochrome c + Heme (R02480, EC 4.4.1.17). Catalysed by cytochrome c heme-lyase: 103668095.
- Heme => Heme O. Heme + H2O + trans,trans-Farnesyl diphosphate <=> Heme O + Diphosphate (R07411, EC 2.5.1.141). Catalysed by heme o synthase: 103660515.
- Heme O => Heme A. Heme O + H2O + 2 Acceptor <=> Heme A + 2 Reduced acceptor (R07412, EC 1.17.99.9). Catalysed by heme a synthase: COX15 (103676029).
- Cob(I)alamin => Cobamide coenzyme. ATP + Cob(I)alamin <=> Triphosphate + Cobamide coenzyme (R01492, EC 2.5.1.17). Catalysed by cob(I)alamin adenosyltransferase: MMAB.
- Cobinamide => Adenosyl cobinamide. ATP + Cobinamide <=> Triphosphate + Adenosyl cobinamide (R07268, EC 2.5.1.17). Catalysed by cob(I)alamin adenosyltransferase: MMAB.

[Modules complete in this genome]
- Heme biosynthesis, animals and fungi, glycine => heme (M00868)
